Organism: Capsicum annuum
Source: MapMan bin assignment (PLAZA 5.0)

Actin connecting factor (1):
CAN.G317.13

MapMan bin: Cytoskeleton organisation > nuclear dynamics > nuclear envelope to cytoskeleton bridging
Identifier: 20.4.1
Parent bin: Cytoskeleton organisation > nuclear dynamics
Child terms with annotated genes: Cytoskeleton organisation > nuclear dynamics > nuclear envelope to cytoskeleton bridging > actin cytoskeleton connecting factor (SINE) (1)
